# Chromatin organisation > post-translational histone modification > histone acetylation > NuA4 histone acetyltransferase complex > module shared with NuA4/SWR1 complexes

Organism: Lolium perenne
Source: MapMan bin assignment (PLAZA 5.0)

Chromatin organisation > post-translational histone modification > histone acetylation > NuA4 histone acetyltransferase complex > module shared with NuA4/SWR1 complexes > component ARP4 (2):
V3.Lp_chr5_0G18382, V3.Lp_chr5_0G8004

Chromatin organisation > post-translational histone modification > histone acetylation > NuA4 histone acetyltransferase complex > module shared with NuA4/SWR1 complexes > component YAF9 (1):
V3.Lp_chr7_0.1G712

Chromatin organisation > post-translational histone modification > histone acetylation > NuA4 histone acetyltransferase complex > module shared with NuA4/SWR1 complexes > recruitment factor component SWC4 (1):
V3.Lp_chr1_0G15480

Identifier: 12.3.1.1.5
Parent bin: Chromatin organisation > post-translational histone modification > histone acetylation > NuA4 histone acetyltransferase complex
Child terms with annotated genes: Chromatin organisation > post-translational histone modification > histone acetylation > NuA4 histone acetyltransferase complex > module shared with NuA4/SWR1 complexes > component ARP4 (2); Chromatin organisation > post-translational histone modification > histone acetylation > NuA4 histone acetyltransferase complex > module shared with NuA4/SWR1 complexes > component YAF9 (1); Chromatin organisation > post-translational histone modification > histone acetylation > NuA4 histone acetyltransferase complex > module shared with NuA4/SWR1 complexes > recruitment factor component SWC4 (1)
